GMP biosynthesis in Flavisolibacter ginsenosidimutans

Class: Purine metabolism. Proteins placed by automatic annotation (unreviewed entries).

Sub-pathway: GMP from XMP (L-Gln route)
Step 1 of 1: GMP synthase (glutamine-hydrolyzing) (EC 6.3.5.2). Genes: guaA (FSB75_19840, A0A5B8UNC0)
  XMP + L-glutamine + ATP + H2O = GMP + L-glutamate + AMP + diphosphate + 2 H(+) [RHEA:11680]
